EMBL GEMs Bacillus eiseniae FJAT 2352: genome-scale metabolic model of Bacillus eiseniae FJAT 2352
Built automatically with CarveMe from the RefSeq genome (Machado et al. 2018, PMID 30192979).

The model has 1624 reactions, 1138 metabolites and 1014 genes. Metabolites by compartment: cytosol 767, periplasm 186, extracellular space 185.
The model file names no subsystems; reactions are grouped by the subsystem or pathway that their identifiers have in BiGG, VMH, KEGG or MetaCyc, so a group may be only a fragment of its pathway.

Subsystems (reactions, genes):
- Exchange and demand reactions: 185, 0
- Transport, Inner Membrane: 124, 82
- Cofactor and Prosthetic Group Biosynthesis: 119, 118
- Transport: 101, 143
- Glycerophospholipid metabolism: 100, 17
- Nucleotide Salvage Pathway: 94, 57
- Cell Envelope Biosynthesis: 78, 45
- Transport, Outer Membrane Porin: 75, 1
- Alternate Carbon Metabolism: 69, 75
- Transport, extracellular: 50, 43
- Membrane Lipid Metabolism: 49, 35
- Arginine and proline metabolism: 33, 44
- Amino acids and related molecules: 27, 23
- Reactions with no subsystem: 25, 21
- Inorganic Ion Transport and Metabolism: 25, 8
- Tyrosine, Tryptophan, and Phenylalanine Metabolism: 22, 25
- Valine, leucine, and isoleucine metabolism: 19, 16
- Purine and Pyrimidine Biosynthesis: 18, 23
- Methionine Metabolism: 18, 14
- Glycolysis / Gluconeogenesis: 18, 29
- Transport, Outer Membrane: 17, 1
- Threonine and Lysine Metabolism: 14, 22
- Oxidative Phosphorylation: 14, 17
- Nucleotides and nucleic acids: 13, 8
- Cysteine Metabolism: 13, 18
- Murein Recycling: 13, 10
- Glycine and Serine Metabolism: 12, 15
- Carbohydrates and related molecules: 12, 10
- Pyruvate metabolism: 11, 17
- Citric Acid Cycle: 11, 22
- Folate Metabolism: 11, 13
- Histidine metabolism: 11, 12
- Murein Biosynthesis: 11, 6
- Pentose phosphate pathway: 10, 10
- Alanine and Aspartate Metabolism: 8, 13
- Tyrosine metabolism: 7, 5
- Valine, leucine and isoleucine degradation: 7, 13
- Phosphate and sulfur: 7, 1
- Lipids: 6, 7
- Amino Acid Metabolism: 6, 4
- Nitrogen metabolism: 6, 2
- Aromatic Compounds Degradation, B Ketoadipate pathway: 5, 3
- 4 hydroxyphenylacetate catabolism: 5, 4
- Aromatic Compounds Degradation, Toluene Pathway: 5, 4
- Coenzymes and prosthetic groups: 5, 4
- Methylglyoxal Metabolism: 5, 10
- Fatty acid activation: 5, 5
- Anaplerotic Reactions: 5, 6
- Nucleotide Metabolism: 4, 5
- TCA cycle: 4, 7
- Purine metabolism: 4, 4
- Aromatic Compound degradation: 4, 4
- Butanoate metabolism: 4, 5
- Pyrimidine metabolism: 4, 4
- Glyoxylate and dicarboxylate metabolism: 4, 8
- Fatty Acid Degradation: 3, 10
- Glycerolipid metabolism: 3, 5
- Glycine, serine and threonine metabolism: 3, 7
- Membrane bioenergetics: 3, 7
- Pyrimidine catabolism: 3, 3
- Galactose metabolism: 3, 1
- Glutamate metabolism: 3, 4
- Glyoxylate Metabolism: 3, 3
- Glycine, serine, alanine, and threonine metabolism: 3, 2
- 1 2 Propanediol Catabolism: 2, 1
- Vitamins and Cofactor Biosynthesis: 2, 2
- Propanoate metabolism: 2, 5
- Tryptophan metabolism: 2, 5
- ATP-driven transport: 2, 8
- Alternate Carbon and Nitrogen source, Amines and Polyamines Metabolism: 2, 1
- Other Amino Acid Metabolism: 2, 2
- Secondary transporters: 2, 1
- Riboflavin metabolism: 2, 3
- Fructose and mannose metabolism: 2, 2
- Energy Metabolism: 2, 0
- Central Metabolism: 2, 6
- Biomass and maintenance functions: 2, 3
- Sulfur metabolism: 2, 0
- Pentose and glucuronate interconversions: 2, 1
- Ubiquinone and other terpenoid-quinone biosynthesis: 1, 1
- Benzoate degradation: 1, 3
- Vitamins & Cofactor Biosynthesis: 1, 1
- Alternate Carbon, Butanediol Metabolism: 1, 3
- Purine metabolism (De novo): 1, 2
- Stickland Reaction: 1, 1
- Redox Metabolism: 1, 2
- Phenylalanine, tyrosine and tryptophan biosynthesis: 1, 2
- Other function: 1, 1
- Folate biosynthesis: 1, 1
- Methane metabolism: 1, 4
- Respiratory chain: 1, 0
- One carbon pool by folate: 1, 1
- Glutathione metabolism: 1, 1
- Channel-type facilitator: 1, 6
- Starch and sucrose metabolism: 1, 1
- Inositol phosphate metabolism: 1, 0
- Inositol Metabolism: 1, 1
- Nicotinate and nicotinamide metabolism: 1, 1
- Photorespiration/Glyoxylate Degredation: 1, 1
- Fatty Acid Metabolism: 1, 0
- NAD Metabolism: 1, 2
- Calvin cycle/Pentose phosphate pathway: 1, 1
- Starch metabolism: 1, 1
- Vitamin B6 metabolism: 1, 0
- Pyridoxine Metabolism: 1, 0
- Carbon fixation: 1, 0
- Nucleotides: 1, 1
- Alanine, aspartate and glutamate metabolism: 1, 1
- Oxidoreduction of electron transfer metabolites: 1, 1
- SUCC transport: 1, 1
- Cofactor and Prosthetic Group Metabolism: 1, 4
- Thiamine metabolism: 1, 1
- Aminosugar metabolism: 1, 2
- UREA CYCLE: 1, 7

Biomass reaction Biomass reaction: 0.000215957 10-Formyltetrahydrofolate + 0.497466 L-Alanine + 0.000215957 S-Adenosyl-L-methionine + 0.286451 L-Arginine + 0.233442 L-Asparagine + 0.233442 L-Aspartate + 52.4155 ATP + 0.00504062 Calcium + 0.00504062 Chloride + 0.000557809 Coenzyme A + 9.68419e-05 Co2+ + 0.129292 CTP + 0.000686609 Cu2+ + 0.0886878 L-Cysteine + 0.0253397 DATP + 0.0261638 DCTP + 0.0261638 DGTP + 0.0253397 DTTP + 0.000215957 Flavin adenine dinucleotide oxidized + 0.00650293 Fe2+ + 0.00756142 Fe3+ + 0.254849 L-Glutamine + 0.254849 L-Glutamate + 0.59329 Glycine + 0.208303 GTP + 47.0666 H2O + 0.0917461 L-Histidine + 0.281354 L-Isoleucine + 0.189029 Potassium + 0.436303 L-Leucine + 0.332324 L-Lysine + 0.148832 L-Methionine + 0.00840103 Magnesium + 0.000215957 5,10-Methylenetetrahydrofolate + 0.000669178 Mn2+ + 9.68419e-05 Menaquinol 8 + 0.00177318 Nicotinamide adenine dinucleotide + 0.000432883 Nicotinamide adenine dinucleotide phosphate + 0.179414 L-Phenylalanine + 0.214074 L-Proline + 0.000215957 Pyridoxal 5'-phosphate + 0.000215957 Riboflavin + 0.208977 L-Serine + 0.004201 Sulfate + 0.000215957 5,6,7,8-Tetrahydrofolate + 0.000215957 Thiamine diphosphate + 0.245675 L-Threonine + 0.0550478 L-Tryptophan + 0.133541 L-Tyrosine + 0.0968419 Undecaprenyl-diphospho-N-acetylmuramoyl-(N-acetylglucosamine)-L-ala-D-glu-meso-2,6-diaminopimeloyl-D-ala-D-ala + 0.139553 UTP + 0.409798 L-Valine + 0.000330231 Zinc => 52.2462 ADP + 52.2462 H+ + 52.242 Phosphate + 0.749462 Diphosphate